Vitamins and Cofactor Biosynthesis in Mycobacterium lentiflavum CSUR P1491
Subsystem of EMBL GEMs Mycobacterium lentiflavum CSUR P1491, a genome-scale metabolic model of Mycobacterium lentiflavum CSUR P1491. It holds 8 reactions and 6 genes.
The model file names no subsystems; reactions are grouped by the subsystem or pathway that their identifiers have in BiGG, VMH, KEGG or MetaCyc, so a group may be only a fragment of its pathway.

reaction | equation | compartment | EC | gene rule | PMID
Acyl Carrier Protein Synthase | Coenzyme A + H2O → 2 H+ + Pantetheine 4'-phosphate + Adenosine 3',5'-bisphosphate | cytosol | 3.6.1.- | WP_090607497.1 | -
Hydroxymethylpyrimidine kinase (CTP) | 4-Amino-5-hydroxymethyl-2-methylpyrimidine + CTP → 4-Amino-2-methyl-5-phosphomethylpyrimidine + CDP + H+ | cytosol | - | WP_090608406.1 | -
Hydroxymethylpyrimidine kinase (UTP) | 4-Amino-5-hydroxymethyl-2-methylpyrimidine + UTP → 4-Amino-2-methyl-5-phosphomethylpyrimidine + H+ + UDP | cytosol | - | WP_090608406.1 | -
Hydroxymethylpyrimidine kinase (GTP) | 4-Amino-5-hydroxymethyl-2-methylpyrimidine + GTP → 4-Amino-2-methyl-5-phosphomethylpyrimidine + GDP + H+ | cytosol | - | WP_090608406.1 | -
2C-methyl-D-erythritol 2,4 cyclodiphosphate dehydratase | 2-C-methyl-D-erythritol 2,4-cyclodiphosphate + H+ + Ferredoxin (reduced form 4:2) → 1-hydroxy-2-methyl-2-(E)-butenyl 4-diphosphate + H2O + Ferredoxin (oxidized form 4:2) | cytosol | - | WP_090601198.1 | -
5,10-methylenetetrahydrofolate reductase (FADH2) | Flavin adenine dinucleotide reduced + H+ + 5,10-Methylenetetrahydrofolate → 5-Methyltetrahydrofolate + Flavin adenine dinucleotide oxidized | cytosol | 1.7.99.5 | WP_090600580.1 | -
Phosphopantothenate-cysteine ligase | D-4'-Phosphopantothenate + CTP + L-Cysteine → N-((R)-4-Phosphopantothenoyl)-L-cysteine + CDP + H+ + Phosphate | cytosol | 6.3.2.5 | WP_090608793.1 | -
Protoporphyrinogen oxidase (anaerobic, FAD) | 3 Flavin adenine dinucleotide oxidized + Protoporphyrinogen IX → 3 Flavin adenine dinucleotide reduced + Protoporphyrin | cytosol | - | WP_090604296.1 | -